One carbon pool by folate - Clostridium sporogenes
KEGG pathway cld00670
Organism: Clostridium sporogenes (Prokaryotes > Bacteria > Clostridia > Clostridium)
Derived from the reference map by orthology, which does not show that the pathway is active here.
Class: Metabolism > Metabolism of cofactors and vitamins

C1-unit interconversion, prokaryotes (module M00140, complete in this genome):
(1) Tetrahydrofolate <=> 5,10-Methylenetetrahydrofolate. 5,10-Methylenetetrahydrofolate + Glycine + H2O <=> Tetrahydrofolate + L-Serine (R00945, EC 2.1.2.1). Catalysed by glycine hydroxymethyltransferase: glyA (CLSPO_c26670).
(2) 5,10-Methylenetetrahydrofolate <=> 5,10-Methenyltetrahydrofolate. 5,10-Methylenetetrahydrofolate + NADP+ <=> 5,10-Methenyltetrahydrofolate + NADPH (R01220, EC 1.5.1.5). Catalysed by methylenetetrahydrofolate dehydrogenase (NADP+) / methenyltetrahydrofolate cyclohydrolase: folD (CLSPO_c11720).
(3) 5,10-Methenyltetrahydrofolate <=> 10-Formyltetrahydrofolate. 5,10-Methenyltetrahydrofolate + H2O <=> 10-Formyltetrahydrofolate + H+ (R01655, EC 3.5.4.9). Catalysed by methylenetetrahydrofolate dehydrogenase (NADP+) / methenyltetrahydrofolate cyclohydrolase: folD; methenyltetrahydrofolate cyclohydrolase: fchA (CLSPO_c11710).
(4) 10-Formyltetrahydrofolate <=> Tetrahydrofolate. Tetrahydrofolate + Formate + ATP <=> ADP + Orthophosphate + 10-Formyltetrahydrofolate (R00943, EC 6.3.4.3). Catalysed by formate--tetrahydrofolate ligase: fhs (CLSPO_c37000).

Further reactions:
- L-Methionine => S-Adenosyl-L-methionine. Orthophosphate + Diphosphate + S-Adenosyl-L-methionine <=> ATP + L-Methionine + H2O (R00177, EC 2.5.1.6). Catalysed by S-adenosylmethionine synthetase: metK (CLSPO_c02010).
- 5-Methyltetrahydrofolate <=> Tetrahydrofolate. 5-Methyltetrahydrofolate + L-Homocysteine <=> Tetrahydrofolate + L-Methionine (R00946, EC 2.1.1.13). Catalysed by 5-methyltetrahydrofolate--homocysteine methyltransferase: metH (CLSPO_c16780).
- Tetrahydrofolate <=> 5,10-Methylenetetrahydrofolate. [Protein]-S8-aminomethyldihydrolipoyllysine + Tetrahydrofolate <=> Dihydrolipoylprotein + 5,10-Methylenetetrahydrofolate + Ammonia (R04125, EC 2.1.2.10). Catalysed by glycine cleavage system T protein (aminomethyltransferase): gcvT (CLSPO_c07270).
- 5,10-Methylenetetrahydrofolate <=> Dihydrofolate. dUMP + 5,10-Methylenetetrahydrofolate <=> Dihydrofolate + dTMP (R02101, EC 2.1.1.45). Catalysed by thymidylate synthase: CLSPO_c07870.
- 5,10-Methylenetetrahydrofolate <=> Tetrahydrofolate. 5,10-Methylenetetrahydrofolate + dUMP + NADPH + H+ <=> Tetrahydrofolate + dTMP + NADP+ (R06613, EC 2.1.1.148). Catalysed by thymidylate synthase (FAD): thyX (CLSPO_c36650).
- 5,10-Methylenetetrahydrofolate => 5-Methyltetrahydrofolate. 5-Methyltetrahydrofolate + NAD+ <=> 5,10-Methylenetetrahydrofolate + NADH + H+ (R07168, EC 1.5.1.54). Catalysed by methylenetetrahydrofolate reductase (NADH): metF (CLSPO_c16760).
- 5,10-Methenyltetrahydrofolate => Folinic acid. Folinic acid <=> 5,10-Methenyltetrahydrofolate + H2O (R02300, EC 2.1.2.10). Catalysed by glycine cleavage system T protein (aminomethyltransferase): gcvT.
- Folinic acid => 5,10-Methenyltetrahydrofolate. ATP + Folinic acid + H+ <=> ADP + Orthophosphate + 5,10-Methenyltetrahydrofolate (R02301, EC 6.3.3.2). Catalysed by 5-formyltetrahydrofolate cyclo-ligase: CLSPO_c26800.
- 5,10-Methenyltetrahydrofolate => Tetrahydrofolate. 5'-Phosphoribosylglycinamide + 5,10-Methenyltetrahydrofolate + H2O <=> 5'-Phosphoribosyl-N-formylglycinamide + Tetrahydrofolate (R04326, EC 2.1.2.2). Catalysed by phosphoribosylglycinamide formyltransferase 1: purN (CLSPO_c29480).
- 10-Formyltetrahydrofolate <=> Tetrahydrofolate. 10-Formyltetrahydrofolate + 5'-Phosphoribosylglycinamide <=> Tetrahydrofolate + 5'-Phosphoribosyl-N-formylglycinamide (R04325, EC 2.1.2.2). Catalysed by phosphoribosylglycinamide formyltransferase 1: purN.
- 10-Formyltetrahydrofolate <=> Tetrahydrofolate. 10-Formyltetrahydrofolate + 1-(5'-Phosphoribosyl)-5-amino-4-imidazolecarboxamide <=> Tetrahydrofolate + 1-(5'-Phosphoribosyl)-5-formamido-4-imidazolecarboxamide (R04560, EC 2.1.2.3). Catalysed by phosphoribosylaminoimidazolecarboxamide formyltransferase / IMP cyclohydrolase: purH (CLSPO_c29470).

Other genes on the map:
- gcvPA (CLSPO_c07290): glycine dehydrogenase subunit 1 [K00282; EC 1.4.4.2]
- gcvPB (CLSPO_c07300): glycine dehydrogenase subunit 2 [K00283; EC 1.4.4.2]
- lpd1 (CLSPO_c07310): dihydrolipoyl dehydrogenase Lpd [K00382; EC 1.8.1.4]
- lpd2 (CLSPO_c16930): dihydrolipoyl dehydrogenase Lpd [K00382; EC 1.8.1.4]
- gcvH (CLSPO_c07280): glycine cleavage system H protein GcvH [K02437]

Modules complete in this genome:
- C1-unit interconversion, prokaryotes (M00140)
- Glycine cleavage system (M00621)
